# Vesicle trafficking > endocytic trafficking > ESCRT-mediated sorting > ESCRT-I complex > component VPS37

Organism: Actinidia chinensis
Source: MapMan bin assignment (PLAZA 5.0)

Genes assigned to this bin (1):
- Actinidia32470

Identifier: 22.4.1.1.3
Parent bin: Vesicle trafficking > endocytic trafficking > ESCRT-mediated sorting > ESCRT-I complex
